A KEGG organism pathway
Organism: Oryza glaberrima (African rice) (Eukaryotes > Plants > Monocots > Grass family)
Derived from the reference map by orthology, which does not show that the pathway is active here.

[Reactions]
- Dimethylallyl diphosphate + tRNA => tRNA containing 6-isopentenyladenosine. Dimethylallyl diphosphate + tRNA adenine <=> Diphosphate + tRNA containing 6-isopentenyladenosine (R01122, EC 2.5.1.75). Catalysed by tRNA dimethylallyltransferase: 127776635.
- UDP-glucose + cis-Zeatin => O-beta-D-Glucopyranosyl-cis-zeatin + UDP. UDP-glucose + cis-Zeatin <=> UDP + O-beta-D-Glucopyranosyl-cis-zeatin (R07260, EC 2.4.1.215). Catalysed by cis-zeatin O-glucosyltransferase: 127771872, 127771873, 127772255.
- Dimethylallyl diphosphate + AMP => N6-(delta2-Isopentenyl)-adenosine 5'-monophosphate. Dimethylallyl diphosphate + AMP <=> Diphosphate + N6-(delta2-Isopentenyl)-adenosine 5'-monophosphate (R04038, EC 2.5.1.27). Catalysed by adenylate dimethylallyltransferase (cytokinin synthase): 127756330, 127767836, 127768920, 127769052, 127774541, 127775079, 127780547.
- N6-(delta2-Isopentenyl)-adenosine 5'-monophosphate => trans-Zeatin riboside monophosphate. N6-(delta2-Isopentenyl)-adenosine 5'-monophosphate + [Reduced NADPH---hemoprotein reductase] + Oxygen <=> trans-Zeatin riboside monophosphate + [Oxidized NADPH---hemoprotein reductase] + H2O (R08055). Catalysed by cytokinin trans-hydroxylase: 127781545, 127784176.
- Dihydrozeatin + UDP-glucose => UDP + Dihydrozeatin-O-glucoside. Dihydrozeatin + UDP-glucose <=> Dihydrozeatin-O-glucoside + UDP (R08076, EC 2.4.1.-). Catalysed by UDP-glucosyltransferase 73C: 127768948, 127785987.
- N6-(Delta2-Isopentenyl)-adenine => 3-Methyl-2-butenal + Adenine. N6-(Delta2-Isopentenyl)-adenine + H2O + Acceptor <=> Adenine + 3-Methyl-2-butenal + Reduced acceptor (R05708, EC 1.5.99.12). Catalysed by cytokinin dehydrogenase: 127752827, 127755026, 127755391, 127763033, 127764107, 127767439, 127771588, 127772659, 127777676, 127781609, 127783183.
- Dimethylallyl diphosphate + ATP => Isopentenyladenosine-5'-triphosphate. Dimethylallyl diphosphate + ATP <=> Isopentenyladenosine-5'-triphosphate + Diphosphate (R08051, EC 2.5.1.112). Catalysed by adenylate dimethylallyltransferase (cytokinin synthase): 127756330, 127767836, 127768920, 127769052, 127774541, 127775079, 127780547.
- Isopentenyladenosine-5'-triphosphate => trans-Zeatin riboside triphosphate. Isopentenyladenosine-5'-triphosphate + [Reduced NADPH---hemoprotein reductase] + Oxygen <=> trans-Zeatin riboside triphosphate + [Oxidized NADPH---hemoprotein reductase] + H2O (R08053). Catalysed by cytokinin trans-hydroxylase: 127781545, 127784176.
- Isopentenyladenosine-5'-diphosphate => trans-Zeatin riboside diphosphate. Isopentenyladenosine-5'-diphosphate + [Reduced NADPH---hemoprotein reductase] + Oxygen <=> trans-Zeatin riboside diphosphate + [Oxidized NADPH---hemoprotein reductase] + H2O (R08054). Catalysed by cytokinin trans-hydroxylase: 127781545, 127784176.
- Dimethylallyl diphosphate + ADP => Isopentenyladenosine-5'-diphosphate. Dimethylallyl diphosphate + ADP <=> Isopentenyladenosine-5'-diphosphate + Diphosphate (R08052, EC 2.5.1.112). Catalysed by adenylate dimethylallyltransferase (cytokinin synthase): 127756330, 127767836, 127768920, 127769052, 127774541, 127775079, 127780547.

[Compounds on the reference map, across all species]
ATP; ADP; UDP; S-Adenosyl-L-methionine; AMP; UDP-glucose; Acetate; Adenine; 5'-Methylthioadenosine; UDP-D-xylose; Dimethylallyl diphosphate; Zeatin; O-Acetyl-L-serine; Lupinate; Discadenine; Dihydrozeatin; O-beta-D-Xylosylzeatin; O-beta-D-Glucosylzeatin; N6-(Delta2-Isopentenyl)-adenine; tRNA containing 6-isopentenyladenosine; N6-(delta2-Isopentenyl)-adenosine 5'-monophosphate; 3-Methyl-2-butenal; cis-Zeatin; O-beta-D-Glucopyranosyl-cis-zeatin; Isopentenyladenosine-5'-triphosphate; Isopentenyladenosine-5'-diphosphate; Isopentenyl adenosine; trans-Zeatin riboside triphosphate; trans-Zeatin riboside diphosphate; trans-Zeatin riboside monophosphate; trans-Zeatin riboside; cis-Zeatin riboside monophosphate; trans-Zeatin-7-beta-D-glucoside; Dihydrozeatin riboside monophosphate; Dihydrozeatin riboside; Dihydrozeatin-O-glucoside; cis-Zeatin riboside; cis-Prenyl-tRNA; tRNA adenine

Name of this pathway: Zeatin biosynthesis - Oryza glaberrima (African rice)
KEGG pathway ogl00908
Class: Metabolism > Metabolism of terpenoids and polyketides

Zeatin is a member of the cytokinin family, a class of phytohormones involved in various processes of growth and development in plants. Most abundant cytokinins are adenine-type, where the N6 position of adenine is substituted with an isoprenoid, such as in zeatin, or an aromatic side chain, such as in kinetin. Zeatin can be synthesized in two different pathways: the tRNA pathway and the AMP pathway. In the tRNA pathway zeatin is a recycled product of isopentenylated tRNAs. In the AMP pathway zeatin is synthesized from an isopentenyl donor, dimethylallyl diphosphate (DMAPP), and AMP, ADP, or ATP by isopentenyltransferases. After synthesis cytokinins can be glucosylated.

[Related pathways]
- Terpenoid backbone biosynthesis
